Pectin degradation in Flavilitoribacter nigricans DSM 23189 = NBRC 102662

Class: Glycan metabolism. Proteins placed by automatic annotation (unreviewed entries).

Sub-pathway: 2-dehydro-3-deoxy-D-gluconate from pectin
Step 1 of 5: pectinesterase (EC 3.1.1.11). Genes: CRP01_36125 (A0A2D0MZU2)
  [(1->4)-alpha-D-galacturonosyl methyl ester](n) + n H2O = [(1->4)-alpha-D-galacturonosyl](n) + n methanol + n H(+) [RHEA:22380]
Step 4 of 5: 5-dehydro-4-deoxy-D-glucuronate isomerase (EC 5.3.1.17). Genes: kduI (CRP01_16120, A0A2D0NCY5)
  5-dehydro-4-deoxy-D-glucuronate = 3-deoxy-D-glycero-2,5-hexodiulosonate [RHEA:23896]
